MapMan bin: Vesicle trafficking > Golgi-ER retrograde trafficking > vesicle tethering > COG tethering complex > component COG1
Species: Daucus carota
Database: MapMan bin assignment (PLAZA 5.0)
Identifier: 22.2.3.1.1
Parent bin: Vesicle trafficking > Golgi-ER retrograde trafficking > vesicle tethering > COG tethering complex

Genes assigned to this bin (1):
- DCAR_019887
